Malonyl-CoA biosynthesis in Saprospira grandis str. Lewin

Class: Lipid metabolism. Proteins placed by automatic annotation (unreviewed entries).

Sub-pathway: malonyl-CoA from acetyl-CoA
Step 1 of 1: biotin carboxylase (EC 6.3.4.14). Genes: accC (SGRA_2635, H6L835)
  N(6)-biotinyl-L-lysyl-[protein] + hydrogencarbonate + ATP = N(6)-carboxybiotinyl-L-lysyl-[protein] + ADP + phosphate + H(+) [RHEA:13501]
Step 1 of 1: acetyl-CoA carboxytransferase (EC 2.1.3.15). Genes: accD (SGRA_0648, H6L0F7), accA (SGRA_3364, H6L155)
  N(6)-carboxybiotinyl-L-lysyl-[protein] + acetyl-CoA = N(6)-biotinyl-L-lysyl-[protein] + malonyl-CoA [RHEA:54728]

Not placed at a step:
Other members. Genes: SGRA_3772 (H6L8C4)
